Reactive oxygen species (ROS) homeostasis

Organism: Humulus lupulus
Source: Plant Reactome R-HLH-9607141

Inferred computationally, by protein orthology, from the curated rice pathway; names of forms and residue numbers follow that pathway's proteins.

Part of: Detoxification; Root angle formation: elongation and curvature response
Sub-pathways:
- Generation of superoxide radicals
- Removal of superoxide radicals

Participating genes (sub-pathways included) (1): HUMLU_hap_003111F.g2.t2
Oryza sativa Japonica Group genes: RBOHE, RBOHF